Pathway: Novobiocin biosynthesis - Corynebacterium casei
KEGG pathway ccg00401
Organism: Corynebacterium casei (Prokaryotes > Bacteria > Actinomycetota > Corynebacterium)
Derived from the reference map by orthology, which does not show that the pathway is active here.
Class: Metabolism > Biosynthesis of other secondary metabolites

Reactions
  L-Tyrosine <=> 3-(4-Hydroxyphenyl)pyruvate. L-Tyrosine + 2-Oxoglutarate <=> 3-(4-Hydroxyphenyl)pyruvate + L-Glutamate (R00734, EC 2.6.1.9). Catalysed by histidinol-phosphate aminotransferase: CCASEI_13910, CCASEI_05730.
  Prephenate => 3-(4-Hydroxyphenyl)pyruvate. Prephenate + NAD+ <=> 3-(4-Hydroxyphenyl)pyruvate + CO2 + NADH + H+ (R01728, EC 1.3.1.12). Catalysed by prephenate dehydrogenase: CCASEI_01575.

Compounds on the reference map, across all species
L-Tyrosine; L-Proline; Prephenate; 3-(4-Hydroxyphenyl)pyruvate; Coumermycin A1; Novobiocin; Clorobiocin; 3-Dimethylallyl-4-hydroxyphenylpyruvate; 3-Dimethylallyl-4-hydroxymandelic acid; 3-Dimethylallyl-4-hydroxybenzoate; 3-Dimethylallyl-4-hydroxybenzaldehyde; 3-Dimethylallyl-beta-hydroxy-L-tyrosyl-[pcp]; L-Tyrosyl-[pcp]; beta-Hydroxy-L-tyrosyl-[pcp]; beta-Keto-L-tyrosyl-[pcp]; 2-Hydroxy-beta-keto-L-tyrosyl-[pcp]; 3-Amino-4,7-dihydroxycoumarin; 3-Amino-4,7-dihydroxy-8-chlorocoumarin; L-Prolyl-[pcp]; Chlorobiocic acid; Novclobiocin 105; Novclobiocin 104; Novobiocic acid; Demethyldecarbamoylnovobiocin; Decarbamoylnovobiocin; 3-Methylpyrrole-2,4-dicarboxylic acid; Coumermic acid; Coumermycin D; dTDP-5-dimethyl-L-lyxose; Pyrrole-2-carbonyl-[pcp]; 8-Demethylnovobiocic acid; 5-[[(4,7-Dihydroxy-2-oxo-2H-1-benzopyran-3-yl)amino]carbonyl]-4-methyl-1H-pyrrole-3-carboxylate

Related pathways
  Arginine and proline metabolism; Phenylalanine, tyrosine and tryptophan biosynthesis; Polyketide sugar unit biosynthesis
